MapMan bin: Vesicle trafficking > post-Golgi trafficking > vesicle tethering > RAB-GTPase guanyl-nucleotide exchange
Species: Dioscorea dumetorum
Database: MapMan bin assignment (PLAZA 5.0)
Identifier: 22.3.4.3
Parent bin: Vesicle trafficking > post-Golgi trafficking > vesicle tethering
Child terms with annotated genes: Vesicle trafficking > post-Golgi trafficking > vesicle tethering > RAB-GTPase guanyl-nucleotide exchange > RAB-H1 GTPase nucleotide exchange factor (LOT) (1)

Vesicle trafficking > post-Golgi trafficking > vesicle tethering > RAB-GTPase guanyl-nucleotide exchange > RAB-H1 GTPase nucleotide exchange factor (LOT) (1):
- DDU888G0056
